One subsystem of AGORA2 Ruminococcus torques L2 14, a genome-scale metabolic model of Ruminococcus torques L2 14, version 2.01: 3 reactions and 2 genes.

- D-Galactarate → 5-Dehydro-4-deoxy-D-glucarate + H2O in the cytosol. galactarate dehydratase (EC 4.2.1.42), encoded by 657313.3.peg.318.
- D-glucarate(2-) → 5-Dehydro-4-deoxy-D-glucarate + H2O in the cytosol. glucarate dehydratase (EC 4.2.1.40), encoded by 657313.3.peg.313.
- D-glucarate(2-) → 2-Dehydro-3-deoxy-D-glucarate + H2O in the cytosol. D-glucarate hydro-lyase (EC 4.2.1.40), encoded by 657313.3.peg.313.

Subsystem: Ascorbate and aldarate metabolism